Protein homeostasis > protein quality control > plastidial Hsp70 chaperone system > co-chaperone (Hsp40)
Musa acuminata, MapMan bin assignment (PLAZA 5.0)

Identifier: 19.1.4.2
Parent bin: Protein homeostasis > protein quality control > plastidial Hsp70 chaperone system

Genes assigned to this bin (5):
Ma09_g29620, Ma04_g27030, Ma03_g00830, Ma11_g06440, Ma01_g09130
